# Nitrogen metabolism - Fictibacillus phosphorivorans
KEGG pathway fpn00910
Organism: Fictibacillus phosphorivorans (Prokaryotes > Bacteria > Bacilli > Fictibacillus)
Genes are placed on KEGG's reference pathway by orthology. The organism may not use every step.
Class: Metabolism > Energy metabolism

[Reactions]
  Nitrite => Ammonia. Ammonia + 2 H2O + 6 Oxidized ferredoxin <=> Nitrite + 6 Reduced ferredoxin + 6 H+ (R00790, EC 1.7.7.1). Catalysed by ferredoxin-nitrite reductase: ABE65_010040.
  Ammonia => L-Glutamine. ATP + L-Glutamate + Ammonia <=> ADP + Orthophosphate + L-Glutamine (R00253, EC 6.3.1.2). Catalysed by glutamine synthetase: ABE65_009120.
  L-Glutamate <=> Ammonia. L-Glutamate + NAD+ + H2O <=> 2-Oxoglutarate + Ammonia + NADH + H+ (R00243, EC 1.4.1.2). Catalysed by glutamate dehydrogenase: ABE65_013230.
  L-Glutamate <=> Ammonia. L-Glutamate + NADP+ + H2O <=> 2-Oxoglutarate + Ammonia + NADPH + H+ (R00248, EC 1.4.1.13). Catalysed by glutamate synthase (NADPH) large chain: ABE65_009795; glutamate synthase (NADPH) small chain: ABE65_009800.
  L-Glutamine => L-Glutamate. 2 L-Glutamate + NADP+ <=> L-Glutamine + 2-Oxoglutarate + NADPH + H+ (R00114, EC 1.4.1.13). Catalysed by glutamate synthase (NADPH) large chain: ABE65_009795; glutamate synthase (NADPH) small chain: ABE65_009800.
  CO2 => HCO3-. HCO3- + H+ <=> CO2 + H2O (R10092, EC 4.2.1.1). Catalysed by carbonic anhydrase: ABE65_020470; carbonic anhydrase: ABE65_003830, ABE65_016015.
  2-Nitropropane => Nitrite. Ethylnitronate + Oxygen + Reduced FMN <=> Acetaldehyde + Nitrite + FMN + H2O (R00025, EC 1.13.12.16). Catalysed by nitronate monooxygenase: ABE65_005365, ABE65_019415.
